A KEGG organism pathway
Organism: Burkholderia lata (Prokaryotes > Bacteria > Betaproteobacteria > Burkholderia)
Genes are placed on KEGG's reference pathway by orthology. The organism may not use every step.

Reaction sequence 1
Step 1: Triacylglycerol => 1,2-Diacyl-sn-glycerol. Triacylglycerol + H2O <=> 1,2-Diacyl-sn-glycerol + Fatty acid (R02250, EC 3.1.1.3). Catalysed by triacylglycerol lipase: Bcep18194_B2173.
Step 2: 1,2-Diacyl-sn-glycerol => 1-Acylglycerol. 1,2-Diacyl-sn-glycerol + H2O <=> 1-Acylglycerol + Fatty acid (R02687, EC 3.1.1.3). Catalysed by triacylglycerol lipase: Bcep18194_B2173.
Step 3: 1-Acylglycerol => Glycerol. 1-Acylglycerol + H2O <=> Glycerol + Fatty acid (R01351, EC 3.1.1.23). Catalysed by acylglycerol lipase: Bcep18194_A4171.

Further reactions
  1-Acyl-sn-glycerol 3-phosphate => Phosphatidate. Phosphatidate + CoA <=> 1-Acyl-sn-glycerol 3-phosphate + Acyl-CoA (R02241, EC 2.3.1.51). Catalysed by 1-acyl-sn-glycerol-3-phosphate acyltransferase: Bcep18194_A6031, Bcep18194_A3967.
  Glycerol => sn-Glycerol 3-phosphate. ATP + Glycerol <=> ADP + sn-Glycerol 3-phosphate (R00847, EC 2.7.1.30). Catalysed by glycerol kinase: Bcep18194_B2082, Bcep18194_A6006.
  Acyl phosphate + sn-Glycerol 3-phosphate => 1-Acyl-sn-glycerol 3-phosphate. Acyl phosphate + sn-Glycerol 3-phosphate <=> 1-Acyl-sn-glycerol 3-phosphate + Orthophosphate (R12241, EC 2.3.1.275). Catalysed by acyl phosphate:glycerol-3-phosphate acyltransferase: Bcep18194_A5888.
  1,2-Diacyl-sn-glycerol => Phosphatidate. ATP + 1,2-Diacyl-sn-glycerol <=> ADP + Phosphatidate (R02240, EC 2.7.1.107). Catalysed by diacylglycerol kinase (ATP): Bcep18194_A5599.
  1,2-Diacyl-sn-glycerol => 3-D-Glucosyl-1,2-diacylglycerol. UDP-glucose + 1,2-Diacyl-sn-glycerol <=> UDP + 3-D-Glucosyl-1,2-diacylglycerol (R02689, EC 2.4.1.315). Catalysed by processive 1,2-diacylglycerol beta-glucosyltransferase: Bcep18194_B0550.
  3-D-Glucosyl-1,2-diacylglycerol => Diglucosyldiacylglycerol. 3-D-Glucosyl-1,2-diacylglycerol + UDP-glucose <=> Diglucosyldiacylglycerol + UDP (R04377, EC 2.4.1.315). Catalysed by processive 1,2-diacylglycerol beta-glucosyltransferase: Bcep18194_B0550.
  Glycerone => Glycerone phosphate. ATP + Glycerone <=> ADP + Glycerone phosphate (R01011, EC 2.7.1.29). Catalysed by triose/dihydroxyacetone kinase / FAD-AMP lyase (cyclizing): Bcep18194_C7717.
  D-Glyceraldehyde <=> D-Glycerate. D-Glyceraldehyde + NAD+ + H2O <=> D-Glycerate + NADH + H+ (R01752, EC 1.2.1.3). Catalysed by aldehyde dehydrogenase (NAD+): Bcep18194_C7342, Bcep18194_A5745, Bcep18194_C7305, Bcep18194_A5054, Bcep18194_B1170, Bcep18194_C7278, Bcep18194_C7485, Bcep18194_C6785, Bcep18194_C7546.
  D-Glycerate => 2-Phospho-D-glycerate. D-Glycerate + ATP <=> 2-Phospho-D-glycerate + ADP (R08572, EC 2.7.1.165). Catalysed by glycerate 2-kinase: Bcep18194_A5226.
  Glycerol <=> D-Glyceraldehyde. Glycerol + NADP+ <=> D-Glyceraldehyde + NADPH + H+ (R01041, EC 1.1.1.2). Catalysed by alcohol dehydrogenase (NADP+): Bcep18194_A6455.
  Acyl-[acyl-carrier protein] => Acyl phosphate. Acyl-[acyl-carrier protein] + Orthophosphate <=> Acyl phosphate + Acyl-carrier protein (R12240, EC 2.3.1.274). Catalysed by phosphate acyltransferase: Bcep18194_A4232.

Compounds on the reference map, across all species
UDP-glucose; Acyl-CoA; sn-Glycerol 3-phosphate; D-Glucose 1-phosphate; Glycerone phosphate; Glycerol; Fatty acid; Acyl-[acyl-carrier protein]; Glycerone; 3-Phospho-D-glycerate; D-Glycerate; Phosphatidate; Triacylglycerol; D-Glyceraldehyde; 2-Phospho-D-glycerate; 1,2-Diacyl-sn-glycerol; 1-Acyl-sn-glycerol 3-phosphate; 3-Hydroxypropanal; 1-Acylglycerol; Acyl phosphate; Propane-1,3-diol; 1,2-Diacyl-3-beta-D-galactosyl-sn-glycerol; 3-D-Glucosyl-1,2-diacylglycerol; 2-Acyl-3-O-(beta-D-galactosyl)-sn-glycerol; 1,2-Diacyl-3-[3-(alpha-D-N-acetylneuraminyl)-beta-D-galactosyl]-sn-glycerol; 3-beta-D-Galactosyl-sn-glycerol; Digalactosyl-diacylglycerol; Acyl1-monogalactosyl-diacylglycerol; Diglucosyldiacylglycerol; Glycerophosphoglycoglycerolipid; Lipoteichoic acid; 1,2-Diacyl-3-alpha-D-glucosyl-sn-glycerol; alpha-Kojibiosyldiacylglycerol; UDP-6-sulfoquinovose; Sulfoquinovosyldiacylglycerol; Glycerophosphoglycoglycerolipid; Lipoteichoic acid; 1,2-Diacyl-3-O-[beta-D-galactosyl-(1->6)-beta-D-galactosyl]-sn-glycerol

Name of this pathway: Glycerolipid metabolism - Burkholderia lata
KEGG pathway bur00561
Class: Metabolism > Lipid metabolism

Modules complete in this genome
  Acylglycerol degradation (M00098)

Related pathways
  Glycolysis / Gluconeogenesis; Fatty acid degradation; Glycerophospholipid metabolism
